MapMan bin: Chromatin organisation > histone modifications > histone lysine methylation/demethylation > PRC2 histone methylation complex > associated protein factors
Species: Arabidopsis thaliana
Database: MapMan bin assignment (Mercator4 X4, Ensembl Plants 39)
Identifier: 12.3.3.1.2
Parent bin: Chromatin organisation > histone modifications > histone lysine methylation/demethylation > PRC2 histone methylation complex
Child terms with annotated genes: Chromatin organisation > histone modifications > histone lysine methylation/demethylation > PRC2 histone methylation complex > associated protein factors > TRB PRC2-recruiting factor (3); Chromatin organisation > histone modifications > histone lysine methylation/demethylation > PRC2 histone methylation complex > associated protein factors > PRC2-VRN-interacting PHD protein (VIN3,VRN5) (4); Chromatin organisation > histone modifications > histone lysine methylation/demethylation > PRC2 histone methylation complex > associated protein factors > BLI chromatin-silencing modulator (1); Chromatin organisation > histone modifications > histone lysine methylation/demethylation > PRC2 histone methylation complex > associated protein factors > PWO histone H3 methylation reader (3)

Chromatin organisation > histone modifications > histone lysine methylation/demethylation > PRC2 histone methylation complex > associated protein factors > TRB PRC2-recruiting factor (3):
- TRB3 (telomere repeat binding factor 3)
- TRB2 (Homeodomain-like/winged-helix DNA-binding family protein)
- TRB1 (telomere repeat binding factor 1)

Chromatin organisation > histone modifications > histone lysine methylation/demethylation > PRC2 histone methylation complex > associated protein factors > PRC2-VRN-interacting PHD protein (VIN3,VRN5) (4):
VEL1, VEL2, VIN3, VRN5

Chromatin organisation > histone modifications > histone lysine methylation/demethylation > PRC2 histone methylation complex > associated protein factors > BLI chromatin-silencing modulator (1):
BLI

Chromatin organisation > histone modifications > histone lysine methylation/demethylation > PRC2 histone methylation complex > associated protein factors > PWO histone H3 methylation reader (3):
AT3G03140 AT1G51745 AT3G21295
